One subsystem of Gut microbiome atlas model msp_0811, a genome-scale metabolic model of [Staphylococcus] sp. CAG:324 (metagenomic species pangenome msp_0811): 26 reactions.
The model file names no subsystems; reactions are grouped by the subsystem or pathway that their identifiers have in BiGG, VMH, KEGG or MetaCyc, so a group may be only a fragment of its pathway.

reaction | equation | compartment | EC | gene rule | PMID
Acetyl-CoA:carbon-dioxide ligase (ADP-forming) | ATP + Acetyl-CoA + H2CO3 ⇌ ADP + Phosphate + H+ + Malonyl-CoA | cytosol | 6.4.1.2 | - | -
malonyl-ACP:[acyl-carrier-protein] transferase | Malonyl-CoA + ACP ⇌ CoA + Malonyl-acyl-carrierprotein- | cytosol | 2.3.1.0, 2.3.1.39, 2.3.1.85, 2.3.1.86 | - | -
Octanoyl-[acyl-carrier protein]:malonyl-[acyl-carrier-protein] | H+ + Octanoyl-ACP + Malonyl-acyl-carrierprotein- → CO2 + 3-oxodecanoyl-acp + ACP | cytosol | 2.3.1.41, 2.3.1.85, 2.3.1.86, 2.3.1.179, 2.3.1.180 | - | -
(3R)-3-Hydroxydecanoyl-[acyl-carrier-protein]:NADP+ oxidoreductase | NADPH + H+ + 3-oxodecanoyl-acp → NADP + (R)-3-Hydroxydecanoyl-[acyl-carrier protein] | cytosol | 1.1.1.100, 2.3.1.85, 2.3.1.86 | - | -
Tetradecanoyl-[acyl-carrier protein]:malonyl-[acyl-carrier-protein] | H+ + Myristoyl-ACP + Malonyl-acyl-carrierprotein- → CO2 + 3-oxohexadecanoyl-acp + ACP | cytosol | 2.3.1.41, 2.3.1.85, 2.3.1.86, 2.3.1.179, 2.3.1.180 | - | -
(3R)-3-Hydroxypalmitoyl-[acyl-carrier-protein]:NADP+ oxidoreductase | NADPH + H+ + 3-oxohexadecanoyl-acp → NADP + R-3-hydroxypalmitoyl-acyl-carrierprotein- | cytosol | 1.1.1.100, 2.3.1.85, 2.3.1.86 | - | -
dodecanoyl-[acyl-carrier-protein]:malonyl-[acyl-carrier-protein] | H+ + Dodecanoyl-ACP + Malonyl-acyl-carrierprotein- → CO2 + 3-oxotetradecanoyl-acp + ACP | cytosol | 2.3.1.41, 2.3.1.85, 2.3.1.86, 2.3.1.179, 2.3.1.180 | - | -
(3R)-3-Hydroxytetradecanoyl-[acyl-carrier-protein]:NADP+ | NADPH + H+ + 3-oxotetradecanoyl-acp → NADP + HMA | cytosol | 1.1.1.100, 2.3.1.85, 2.3.1.86 | - | -
butyryl-[acyl-carrier protein]:malonyl-[acyl-carrier-protein] | H+ + Butyryl-ACP + Malonyl-acyl-carrierprotein- → CO2 + 3-Oxohexanoyl-[acp] + ACP | cytosol | 2.3.1.41, 2.3.1.85, 2.3.1.86, 2.3.1.179, 2.3.1.180 | - | -
(3R)-3-Hydroxyhexanoyl-[acyl-carrier-protein]:NADP+ oxidoreductase | NADPH + H+ + 3-Oxohexanoyl-[acp] → NADP + D-3-Hydroxyhexanoyl-[acp] | cytosol | 1.1.1.100, 2.3.1.85, 2.3.1.86 | - | -
Acyl-[acyl-carrier-protein]:malonyl-[acyl-carrier-protein] | H+ + Malonyl-acyl-carrierprotein- + Acetyl-ACP → CO2 + Acetoacetyl-ACP + ACP | cytosol | 2.3.1.41, 2.3.1.85, 2.3.1.86, 2.3.1.179, 2.3.1.180 | - | -
(3R)-3-Hydroxybutanoyl-[acyl-carrier protein]:NADP+ oxidoreductase | NADP + (R)-3-Hydroxybutanoyl-[acyl-carrier protein] ⇌ NADPH + H+ + Acetoacetyl-ACP | cytosol | 1.1.1.100, 2.3.1.85, 2.3.1.86 | - | -
Decanoyl-[acyl-carrier protein]:malonyl-[acyl-carrier-protein] | H+ + Decanoyl-ACP + Malonyl-acyl-carrierprotein- → CO2 + 3-oxododecanoyl-acp + ACP | cytosol | 2.3.1.41, 2.3.1.85, 2.3.1.86, 2.3.1.179, 2.3.1.180 | - | -
(3R)-3-Hydroxydodecanoyl-[acyl-carrier-protein]:NADP+ oxidoreductase | NADPH + H+ + 3-oxododecanoyl-acp → NADP + D-3-Hydroxydodecanoyl-[acp] | cytosol | 1.1.1.100, 2.3.1.85, 2.3.1.86 | - | -
hexanoyl-[acyl-carrier protein]:malonyl-[acyl-carrier-protein] | H+ + Hexanoyl-ACP + Malonyl-acyl-carrierprotein- → CO2 + 3-oxooctanoyl-acp + ACP | cytosol | 2.3.1.41, 2.3.1.85, 2.3.1.86, 2.3.1.179, 2.3.1.180 | - | -
(3R)-3-Hydroxyoctanoyl-[acyl-carrier-protein]:NADP+ oxidoreductase | NADPH + H+ + 3-oxooctanoyl-acp → NADP + (R)-3-Hydroxyoctanoyl-[acyl-carrier protein] | cytosol | 1.1.1.100, 2.3.1.85, 2.3.1.86 | - | -
Palmitate:CoA ligase (AMP-forming) | ATP + CoA + H+ + Palmitate → PPi + AMP + Palmitoyl-CoA | cytosol | 6.2.1.3 | - | -
Butyryl-[acyl-carrier protein]:malonyl-CoA | NADH + H+ + But-2-enoyl-[acyl-carrier protein] → NAD + Butyryl-ACP | cytosol | 1.3.1.9, 2.3.1.86 | - | -
Tetradecanoyl-[acyl-carrier protein]:malonyl-CoA | NADH + H+ + (2E)-Tetradecenoyl-[acp] → NAD + Myristoyl-ACP | cytosol | 1.3.1.9, 2.3.1.86 | - | -
Dodecanoyl-[acyl-carrier protein]:malonyl-CoA | NADH + H+ + (2E)-Dodecenoyl-[acp] → NAD + Dodecanoyl-ACP | cytosol | 1.3.1.9, 2.3.1.86 | - | -
Octanoyl-[acyl-carrier protein]:malonyl-CoA | NADH + H+ + (2E)-Octenoyl-[acp] → NAD + Octanoyl-ACP | cytosol | 1.3.1.9, 2.3.1.86 | - | -
Hexanoyl-[acyl-carrier protein]:malonyl-CoA | NADH + H+ + (2E)-Hexenoyl-[acp] → NAD + Hexanoyl-ACP | cytosol | 1.3.1.9, 2.3.1.86 | - | -
Decanoyl-[acyl-carrier protein]:malonyl-CoA | NADH + H+ + (2E)-Decenoyl-[acp] → NAD + Decanoyl-ACP | cytosol | 1.3.1.9, 2.3.1.86 | - | -
Hexadecanoyl-[acyl-carrier protein]:malonyl-CoA | NADH + H+ + (2E)-Hexadecenoyl-[acp] → NAD + hexadecanoyl-acp | cytosol | 1.3.1.9, 2.3.1.86 | - | -
3oxoacyl-acp reductase (c18:0) | NADPH + H+ + 3-Oxostearoyl-[acp] → NADP + 3-Hydroxystearoyl-[acp] | cytosol | 1.1.1.100 | - | -
rxn07579 | NADH + H+ + (2E)-Octadecenoyl-[acp] → NAD + Stearoyl-[acyl-carrier protein] | cytosol | 1.3.1.- | - | -

Subsystem: Fatty acid biosynthesis